Asparagine biosynthesis III

Organism: Zea mays
Source: Plant Reactome R-ZMA-1119354; GO: L-asparagine biosynthetic process (GO:0070981)

Inferred computationally, by protein orthology, from the curated rice pathway; names of forms and residue numbers follow that pathway's proteins.

Parent pathway: Amino acid biosynthesis

Steps (the source gives no order):

Step 1: Formation of L-Asn catalyzed by asparagine synthase
L-Gln + L-Asp + ATP + H2O => PPi + L-Glu + L-Asn + AMP
Location: cytosol
Catalysed by: asparagine synthetase, asparagine synthase (glutamine-hydrolyzing) activity (EC 6.3.5.4)
Where:
  L-Gln = L-glutamine zwitterion
  L-Asp = L-aspartate(1-)
  L-Glu = L-glutamate(1-)
  L-Asn = L-asparagine zwitterion
  asparagine synthetase = any of asn1, Homologues of asparagine synthetase
  Homologues of asparagine synthetase = any of LOC100192351, asn3
Follows, from another pathway: Aspartate aminotransferase (in Aspartate biosynthesis I)

Step 2: Aspartate--ammonia ligase
L-Asp + NH3 + ATP => PPi + L-Asn + AMP
Location: cytosol
Catalysed by: asparagine synthetase, aspartate-ammonia ligase activity (EC 6.3.1.1)

Members (3): LOC100192351, asn1, asn3